Organism: Thermoanaerobacterium thermosaccharolyticum DSM 571. Proteins placed by automatic annotation (unreviewed entries).

Sub-pathway: D-glyceraldehyde 3-phosphate and glycerone phosphate from D-tagatose 6-phosphate
Step 1 of 2: tagatose-6-phosphate kinase (EC 2.7.1.144). Genes: Tthe_2552 (D9TLS1), rbsK (Tthe_1726, D9TQJ0)
  D-tagatofuranose 6-phosphate + ATP = D-tagatofuranose 1,6-bisphosphate + ADP + H(+) [RHEA:12420]

Pathway: D-tagatose 6-phosphate degradation (carbohydrate metabolism) in Thermoanaerobacterium thermosaccharolyticum DSM 571.
